EMBL GEMs Hyalangium minutum DSM 14724: Fatty Acid Metabolism
Organism: Hyalangium minutum DSM 14724
4 reactions and 1 gene.
The model file names no subsystems; reactions are grouped by the subsystem or pathway that their identifiers have in BiGG, VMH, KEGG or MetaCyc, so a group may be only a fragment of its pathway.

1. Palmitoyl CoA desaturase  n C160CoA   n C161CoA (DESAT16), EC 1.14.19.1
   H+ + NADPH + O2 + Palmitoyl-CoA (n-C16:0CoA) -> 2 H2O + Hexadecenoyl-CoA (n-C16:1CoA) + NADP+  (cytosol)
   Genes: WP_044188440.1

2. PLIPA1E160, EC 3.1.1.32
   H2O + Phosphatidylethanolamine (dihexadecanoyl, n-C16:0) -> 2-Acyl-sn-glycero-3-phosphoethanolamine (n-C16:0) + H+ + Hexadecanoate (n-C16:0)  (cytosol)

3. PLIPA1E180, EC 3.1.1.32
   H2O + Phosphatidylethanolamine (dioctadecanoyl, n-C18:0) -> 2-Acyl-sn-glycero-3-phosphoethanolamine (n-C18:0) + H+ + Octadecanoate (n-C18:0)  (cytosol)

4. FAS200
   3 H+ + Malonyl-CoA + 2 NADPH + Octadecanoate (n-C18:0) -> CO2 + CoA + H2O + 2 NADP+ + Arachidic acid  (cytosol)